Organism: Nicotiana attenuata

Inferred computationally, by protein orthology, from the curated rice pathway; names of forms and residue numbers follow that pathway's proteins.

Steps (the source gives no order):

Step 1. isopentenyladenosine-5'-monophosphate+H2O->isopentenyladenine+D-ribose-5-phosphate
isopentenyladenosine-5'-monophosphate + H2O → isopentenyladenine + R5P
Takes place in: cytosol
Catalysed by: CYP735A1
Where:
  isopentenyladenosine-5'-monophosphate = N(6)-(dimethylallyl)adenosine 5'-monophosphate
  isopentenyladenine = N(6)-dimethylallyladenine
  R5P = D-ribofuranose 5-phosphate(2-)

Step 2. trans-zeatin riboside monophosphate->trans-zeatin+D-ribose-5-phosphate
trans-zeatin riboside monophosphate → trans-zeatin + R5P
Takes place in: cytosol
Catalysed by: CYP735A1
Where:
  trans-zeatin riboside monophosphate = 9-ribosyl-trans-zeatin 5'-monophosphate

Members (1): CYP735A1

These steps make up the pathway: Trans-zeatin biosynthesis
Plant Reactome R-NAT-1119413; GO: trans-zeatin biosynthetic process (GO:0033466)

Parent pathway: Hormone signaling, transport, and metabolism; Regulation of leaf development